Pathway: Pentose and glucuronate interconversions - Pandoraea sputorum
KEGG pathway pspu00040
Organism: Pandoraea sputorum (Prokaryotes > Bacteria > Betaproteobacteria > Pandoraea)
Genes are placed on KEGG's reference pathway by orthology. The organism may not use every step.
Class: Metabolism > Carbohydrate metabolism

Reactions
* UDP-glucose <=> UDP-glucuronate. UDP-glucose + H2O + 2 NAD+ <=> UDP-glucuronate + 2 NADH + 2 H+ (R00286, EC 1.1.1.22). Catalysed by UDPglucose 6-dehydrogenase: NA29_21910.
* D-Glucose 1-phosphate => UDP-glucose. UTP + D-Glucose 1-phosphate <=> Diphosphate + UDP-glucose (R00289, EC 2.7.7.9). Catalysed by UTP--glucose-1-phosphate uridylyltransferase: NA29_12085.
* 2,5-Dioxopentanoate => 2-Oxoglutarate. 2,5-Dioxopentanoate + NADP+ + H2O <=> 2-Oxoglutarate + NADPH + H+ (R00264, EC 1.2.1.26). Catalysed by 2,5-dioxopentanoate dehydrogenase: NA29_24800.
* 2,5-Dioxopentanoate => 2-Oxoglutarate. 2,5-Dioxopentanoate + NAD+ + H2O <=> 2-Oxoglutarate + NADH + H+ (R11768, EC 1.2.1.-). Catalysed by alpha-ketoglutaric semialdehyde dehydrogenase: NA29_11855.
* D-Ribulose 5-phosphate <=> D-Xylulose 5-phosphate (R01529, EC 5.1.3.1). Catalysed by ribulose-phosphate 3-epimerase: NA29_01530.

Compounds on the reference map, across all species
Pyruvate; 2-Oxoglutarate; UDP-glucose; D-Glucose 1-phosphate; Glycerone phosphate; Glycerol; UDP-glucuronate; D-Xylose; D-Glucuronate; D-Ribulose 5-phosphate; 2-Dehydro-3-deoxy-D-gluconate; D-Arabinose; D-Xylulose 5-phosphate; L-Arabinose; Glycolaldehyde; D-Ribulose; D-Xylulose; L-Xylulose; D-Galacturonate; Xylitol; 2,5-Dioxopentanoate; Pectate; Ribitol; D-Lyxose; D-Xylonate; L-Ribulose; D-Mannonate; L-Arabitol; D-Tagaturonate; 3-Dehydro-L-gulonate; Pectin; CDP-ribitol; L-Gulonate; D-Altronate; D-Fructuronate; D-Ribitol 5-phosphate; L-Ribulose 5-phosphate; L-Lyxose; D-Arabitol; D-Xylonolactone; Digalacturonate; L-Glyceraldehyde; D-Xylono-1,4-lactone; beta-D-Glucuronoside; L-Xylulose 5-phosphate; 2-Dehydro-3-deoxy-D-xylonate; 5-Dehydro-4-deoxy-D-glucuronate; (4S)-4,6-Dihydroxy-2,5-dioxohexanoate; (4R,5S)-4,5,6-Trihydroxy-2,3-dioxohexanoate; D-Glucuronate 1-phosphate; L-Xylonate; L-Lyxonate; 4-(4-Deoxy-alpha-D-gluc-4-enuronosyl)-D-galacturonate; L-Xylulose 1-phosphate; 3-Dehydro-L-gulonate 6-phosphate; L-Galactonate; 2-Dehydro-3-deoxy-L-galactonate; D-Ribulose 1-phosphate; 4-Deoxy-L-threo-hex-4-enopyranuronate

Related pathways
* Glycolysis / Gluconeogenesis; Citrate cycle (TCA cycle); Pentose phosphate pathway; Galactose metabolism; Ascorbate and aldarate metabolism; Starch and sucrose metabolism; Amino sugar and nucleotide sugar metabolism; Glycerolipid metabolism; Inositol phosphate metabolism; Riboflavin metabolism
